Glycolysis in Bacillus aquiflavi

Class: Carbohydrate degradation. Proteins placed by automatic annotation (unreviewed entries).

Sub-pathway: D-glyceraldehyde 3-phosphate and glycerone phosphate from D-glucose
Step 3 of 4: 6-phosphofructokinase (EC 2.7.1.11). Genes: pfkA (G4D64_07710, A0A6B3W1I1)
  beta-D-fructose 6-phosphate + ATP = beta-D-fructose 1,6-bisphosphate + ADP + H(+) [RHEA:16109]

Sub-pathway: D-glyceraldehyde 3-phosphate from glycerone phosphate
Step 1 of 1: triose-phosphate isomerase (EC 5.3.1.1). Genes: tpiA (G4D64_07525, A0A6B3VVV9)
  D-glyceraldehyde 3-phosphate = dihydroxyacetone phosphate [RHEA:18585]

Sub-pathway: pyruvate from D-glyceraldehyde 3-phosphate
Step 2 of 5: phosphoglycerate kinase (EC 2.7.2.3). Genes: pgk (G4D64_07520, A0A6B3VYI7)
  (2R)-3-phosphoglycerate + ATP = (2R)-3-phospho-glyceroyl phosphate + ADP [RHEA:14801]
Step 3 of 5: phosphoglycerate mutase (2,3-diphosphoglycerate-dependent) (EC 5.4.2.11); phosphoglycerate mutase (2,3-diphosphoglycerate-independent) (EC 5.4.2.12). Genes: gpmI (G4D64_07530, A0A6B3VTQ4)
  (2R)-2-phosphoglycerate = (2R)-3-phosphoglycerate [RHEA:15901]
Step 4 of 5: phosphopyruvate hydratase (EC 4.2.1.11). Genes: eno (G4D64_07535, A0A6B3VSX5)
  (2R)-2-phosphoglycerate = phosphoenolpyruvate + H2O [RHEA:10164]
Step 5 of 5: pyruvate kinase (EC 2.7.1.40). Genes: pyk (G4D64_07705, A0A6B3W0B3)
  pyruvate + ATP = phosphoenolpyruvate + ADP + H(+) [RHEA:18157]

Not placed at a step:
Other members. Genes: G4D64_02180 (A0A6B3VPW3)
